MapMan bin: Solute transport > primary active transport > V-type ATPase complex > membrane V0 subcomplex > subunit e
Species: Pisum sativum
Database: MapMan bin assignment (PLAZA 5.0)
Identifier: 24.1.1.1.4
Parent bin: Solute transport > primary active transport > V-type ATPase complex > membrane V0 subcomplex

Genes assigned to this bin (2):
- Psat2g010360
- Psat5g174000
